Organism: Eucalyptus grandis
Source: MapMan bin assignment (PLAZA 5.0)

Genes assigned to this bin (3):
- LOC104454665 (transcription initiation factor TFIID subunit 9)
- LOC104414134 (transcription initiation factor TFIID subunit 9)
- Eucgr.J01267

MapMan bin: RNA biosynthesis > RNA polymerase II-dependent transcription > transcription co-activation > TAF module shared with SAGA/TFIId complexes > component TAF9
Identifier: 15.3.4.1.3
Parent bin: RNA biosynthesis > RNA polymerase II-dependent transcription > transcription co-activation > TAF module shared with SAGA/TFIId complexes
